Biosynthesis of various siderophores - Acinetobacter larvae
KEGG pathway ala00975
Organism: Acinetobacter larvae (Prokaryotes > Bacteria > other Gammaproteobacteria > Acinetobacter)
Derived from the reference map by orthology, which does not show that the pathway is active here.
Class: Metabolism > Biosynthesis of other secondary metabolites

Reactions
* Links L-Aspartate 4-semialdehyde and L-2,4-Diaminobutanoate. L-Glutamate + L-Aspartate 4-semialdehyde <=> 2-Oxoglutarate + L-2,4-Diaminobutanoate (R06977, EC 2.6.1.76). Catalysed by diaminobutyrate-2-oxoglutarate transaminase: BFG52_11955.
* Links L-2,4-Diaminobutanoate and 1,3-Diaminopropane. L-2,4-Diaminobutanoate <=> 1,3-Diaminopropane + CO2 (R07650, EC 4.1.1.86). Catalysed by L-2,4-diaminobutyrate decarboxylase: BFG52_11950.
